Pathway: Mismatch repair - Neodiprion fabricii
KEGG pathway nfb03430
Organism: Neodiprion fabricii (Eukaryotes > Animals > Insects > Hymenoptera)
Projected from a reference pathway through KEGG orthologs, so not all of it need apply to this organism.
Class: Genetic Information Processing > Replication and repair

DNA mismatch repair (MMR) is a highly conserved biological pathway that plays a key role in maintaining genomic stability. MMR corrects DNA mismatches generated during DNA replication, thereby preventing mutations from becoming permanent in dividing cells. MMR also suppresses homologous recombination and was recently shown to play a role in DNA damage signaling. Defects in MMR are associated with genome-wide instability, predisposition to certain types of cancer including HNPCC, resistance to certain chemotherapeutic agents, and abnormalities in meiosis and sterility in mammalian systems. The Escherichia coli MMR pathway has been extensively studied and is well characterized. In E. coli, the mismatch-activated MutS-MutL-ATP complex licenses MutH to incise the nearest unmethylated GATC sequence. UvrD and an exonuclease generate a gap. This gap is filled by pol III and DNA ligase. The GATC sites are then methylated by Dam. Several human MMR proteins have been identified based on their homology to E. coli MMR proteins. These include human homologs of MutS and MutL. Although E. coli MutS and MutL proteins are homodimers, human MutS and MutL homologs are heterodimers. The role of hemimethylated dGATC sites as a signal for strand discrimination is not conserved from E. coli to human. Human MMR is presumed to be nick-directed in vivo, and is thought to discriminate daughter and template strands using a strand-specific nick.

Genes:
mtSSB (124185221): single-stranded DNA-binding protein, mitochondrial isoform X1 [K03111]
Mlh1 (124183830): DNA mismatch repair protein Mlh1 isoform X1 [K08734]
Msh6 (124180294): probable DNA mismatch repair protein Msh6 [K08737]
spel1 (124187219): DNA mismatch repair protein Msh2 isoform X1 [K08735]
Gnf1 (124185943): replication factor [K10754]
